Pathway: Glyoxylate and dicarboxylate metabolism - Candidatus Portiera aleyrodidarum BT-B-HRs
KEGG pathway ple00630
Organism: Candidatus Portiera aleyrodidarum BT-B-HRs (Prokaryotes > Bacteria > other Gammaproteobacteria > Portiera)
The steps and any description are KEGG's general ones. This genome's genes are matched to them by orthology.
Class: Metabolism > Carbohydrate metabolism

Reactions
- Glycine => Ammonia. Glycine + Tetrahydrofolate + NAD+ <=> 5,10-Methylenetetrahydrofolate + Ammonia + CO2 + NADH + H+ (R01221, EC 1.4.1.27). Catalysed by dihydrolipoyl dehydrogenase: lpd (B186_125).
